Betaine biosynthesis via choline pathway in Fonsecaea pedrosoi CBS 271.37

Class: Amine and polyamine biosynthesis. Proteins placed by automatic annotation (unreviewed entries).

Sub-pathway: betaine aldehyde from choline (monooxygenase route)
Step 1 of 1: choline monooxygenase (EC 1.14.15.7). Genes: Z517_08970 (A0A0D2GKU0), Z517_05515 (A0A0D2GNI0), Z517_04260 (A0A0D2GRN4), Z517_11880 (A0A0D2GRN5), Z517_05991 (A0A0D2H403), Z517_06929 (A0A0D2H6K6), Z517_03265 (A0A0D2HHZ8)
  choline + 2 reduced [2Fe-2S]-[ferredoxin] + O2 + 2 H(+) = betaine aldehyde hydrate + 2 oxidized [2Fe-2S]-[ferredoxin] + H2O [RHEA:17769]
